E_coli_KTE31_388739.3_draft (MGXlab/DNNGIOR): Glycine, serine and threonine metabolism
Organism: Roseobacter sp. SK209-2-6
32 reactions and 59 genes.
The model file names no subsystems; reactions are grouped by the subsystem or pathway that their identifiers have in BiGG, VMH, KEGG or MetaCyc, so a group may be only a fragment of its pathway.

1. ATP:L-aspartate 4-phosphotransferase (rxn00337_c0), EC 2.7.2.4
   ATP + L-Aspartate <-> 4-Phospho-L-aspartate + ADP  (cytosol)
   Genes: fig|388739.3.peg.3242

2. L-Aspartate-4-semialdehyde:NADP+ oxidoreductase (phosphorylating) (rxn01643_c0), EC 1.2.1.11
   NADPH + H+ + 4-Phospho-L-aspartate -> NADP + Phosphate + L-Aspartate4-semialdehyde  (cytosol)
   Genes: fig|388739.3.peg.1277

3. L-Homoserine:NAD+ oxidoreductase (rxn01301_c0), EC 1.1.1.3
   L-Homoserine + NAD <-> NADH + H+ + L-Aspartate4-semialdehyde  (cytosol)
   Genes: fig|388739.3.peg.1907

4. L-Homoserine:NADP+ oxidoreductase (rxn01302_c0), EC 1.1.1.3
   NADP + L-Homoserine <-> NADPH + H+ + L-Aspartate4-semialdehyde  (cytosol)
   Genes: fig|388739.3.peg.1907

5. Sarcosine:oxygen oxidoreductase (demethylating) (rxn00433_c0), EC 1.5.3.1
   Sarcosine + H2O + O2 -> Formaldehyde + H2O2 + Glycine  (cytosol)
   Genes: (fig|388739.3.peg.2100 and fig|388739.3.peg.1892) or (fig|388739.3.peg.2100 and fig|388739.3.peg.1101) or (fig|388739.3.peg.2100 and fig|388739.3.peg.2098) or (fig|388739.3.peg.2100 and fig|388739.3.peg.2158) or (fig|388739.3.peg.1892 and fig|388739.3.peg.1894) or (fig|388739.3.peg.1101 and fig|388739.3.peg.1894) or (fig|388739.3.peg.1894 and fig|388739.3.peg.2098) or (fig|388739.3.peg.2158 and fig|388739.3.peg.1894) or (fig|388739.3.peg.1892 and fig|388739.3.peg.1103) or (fig|388739.3.peg.1101 and fig|388739.3.peg.1103) or (fig|388739.3.peg.1103 and fig|388739.3.peg.2098) or (fig|388739.3.peg.2158 and fig|388739.3.peg.1103) or (fig|388739.3.peg.2161 and fig|388739.3.peg.1892) or (fig|388739.3.peg.2161 and fig|388739.3.peg.1101) or (fig|388739.3.peg.2161 and fig|388739.3.peg.2098) or (fig|388739.3.peg.2161 and fig|388739.3.peg.2158) or fig|388739.3.peg.1893 or fig|388739.3.peg.2099 or fig|388739.3.peg.2160 or fig|388739.3.peg.1102 or fig|388739.3.peg.1100 or fig|388739.3.peg.1891 or fig|388739.3.peg.2097 or fig|388739.3.peg.2157

6. 5,10-Methylenetetrahydrofolate:glycine hydroxymethyltransferase (rxn00692_c0), EC 2.1.2.1
   H2O + Glycine + 5-10-Methylenetetrahydrofolate <-> Tetrahydrofolate + L-Serine  (cytosol)
   Genes: fig|388739.3.peg.3283 or fig|388739.3.peg.1133

7. L-serine ammonia-lyase (rxn00165_c0), EC 4.2.1.13, 4.3.1.17, 4.3.1.19
   L-Serine -> Pyruvate + NH3  (cytosol)
   Genes: fig|388739.3.peg.115 or fig|388739.3.peg.1751 or fig|388739.3.peg.1615 or fig|388739.3.peg.3107

8. L-serine hydro-lyase [adding 1-C-(indol-3-yl)glycerol 3-phosphate; L-tryptophan and glyceraldehyde-3-phosphate-forming] (rxn01964_c0), EC 4.2.1.20
   L-Serine + Indoleglycerol phosphate -> H2O + L-Tryptophan + Glyceraldehyde3-phosphate  (cytosol)
   Genes: fig|388739.3.peg.2764 and fig|388739.3.peg.2774

9. L-serine hydro-lyase (adding homocysteine; L-cystathionine-forming) (rxn15167_c0), EC 4.2.1.22
   L-Serine + Homocysteine <-> (2R)-2-azaniumyl-4-{[(2R)-2-azaniumyl-2-carboxylatoethyl]sulfanyl}butanoate + H2O  (cytosol)
   Genes: fig|388739.3.peg.751

10. S-aminomethyldihydrolipoylprotein:(6S)-tetrahydrofolate aminomethyltransferase (ammonia-forming) (rxn06600_c0), EC 2.1.2.10
   Tetrahydrofolate + S-Aminomethyldihydrolipoylprotein -> NH3 + 5-10-Methylenetetrahydrofolate + Dihydrolipolprotein  (cytosol)
   Genes: (fig|388739.3.peg.4067 and fig|388739.3.peg.2553) or (fig|388739.3.peg.4067 and fig|388739.3.peg.4068) or (fig|388739.3.peg.2703 and fig|388739.3.peg.2553) or (fig|388739.3.peg.2703 and fig|388739.3.peg.4068)

11. dihydrolipoylprotein:NAD+ oxidoreductase (rxn06493_c0), EC 1.8.1.4
   Dihydrolipolprotein + NAD <-> Lipoylprotein + NADH + H+  (cytosol)
   Genes: fig|388739.3.peg.2441 or fig|388739.3.peg.4071

12. glycine:lipoylprotein oxidoreductase (decarboxylating and acceptor-aminomethylating) (rxn06377_c0), EC 1.4.4.2
   Glycine + H+ + Lipoylprotein -> S-Aminomethyldihydrolipoylprotein + CO2  (cytosol)
   Genes: fig|388739.3.peg.4066

13. glycine:oxygen oxidoreductase (deaminating) (rxn00269_c0), EC 1.4.3.19, 1.4.3.2, 1.4.3.3
   H2O + O2 + Glycine -> Glyoxalate + NH3 + H2O2  (cytosol)
   Genes: fig|388739.3.peg.3164

14. Succinyl-CoA:glycine C-succinyl-transferase(decarboxylating) (rxn00599_c0), EC 2.3.1.37
   Glycine + H+ + Succinyl-CoA -> CoA + CO2 + 5-Aminolevulinate  (cytosol)
   Genes: fig|388739.3.peg.2250

15. L-threonine acetaldehyde-lyase (glycine-forming) (rxn00541_c0), EC 4.1.2.5
   L-Threonine <-> Glycine + Acetaldehyde  (cytosol)
   Genes: fig|388739.3.peg.2969 or fig|388739.3.peg.2676

16. L-Allothreonine acetaldehyde-lyase (rxn04142_c0), EC 4.1.2.48, 4.1.2.49, 4.1.2.5
   L-Allothreonine <-> Glycine + Acetaldehyde  (cytosol)
   Genes: fig|388739.3.peg.2969 or fig|388739.3.peg.2676

17. Acetyl-CoA:glycine C-acetyltransferase (rxn00274_c0), EC 2.3.1.29
   Acetyl-CoA + Glycine -> CoA + L-2-Amino-acetoacetate  (cytosol)
   Genes: fig|388739.3.peg.1771

18. L-Threonine:NAD+ oxidoreductase (rxn01068_c0), EC 1.1.1.103
   NAD + L-Threonine <-> L-2-Amino-acetoacetate + NADH + H+  (cytosol)
   Genes: fig|388739.3.peg.1442 or fig|388739.3.peg.1772

19. Aminoacetone:oxygen oxidoreductase(deaminating)(flavin-containing) (rxn01833_c0), EC 1.4.3.21, 1.4.3.4
   Aminoacetone + H2O + O2 -> 2-Oxopropanal + NH3 + H2O2  (cytosol)
   Genes: fig|388739.3.peg.2195

20. D-Glycerate:NADP+ 2-oxidoreductase (rxn01013_c0), EC 1.1.1.79, 1.1.1.81
   NADP + Glycerate <-> Hydroxypyruvate + NADPH + H+  (cytosol)
   Genes: fig|388739.3.peg.536 or fig|388739.3.peg.3284

21. D-Glycerate:NAD+ 2-oxidoreductase (rxn01011_c0), EC 1.1.1.26, 1.1.1.29, 1.1.1.81
   NAD + Glycerate <-> NADH + H+ + Hydroxypyruvate  (cytosol)
   Genes: fig|388739.3.peg.536 or fig|388739.3.peg.3284

22. O-phospho-L-serine phosphohydrolase (rxn00420_c0), EC 3.1.3.3
   phosphoserine + H2O -> Phosphate + L-Serine  (cytosol)
   Genes: fig|388739.3.peg.1777

23. O-phospho-L-homoserine phosphate-lyase (adding water;L-threonine-forming) (rxn01069_c0), EC 4.2.3.1, 4.2.99.2
   O-Phospho-L-homoserine + H2O -> Phosphate + L-Threonine  (cytosol)
   Genes: fig|388739.3.peg.448

24. L-threonine ammonia-lyase (2-oxobutanoate-forming) (rxn00737_c0), EC 4.3.1.19
   L-Threonine -> 2-Oxobutyrate + NH3  (cytosol)
   Genes: fig|388739.3.peg.1615

25. 3-Phospho-D-glycerate:NAD+ 2-oxidoreductase (rxn01101_c0), EC 1.1.1.95
   NAD + 3-Phosphoglycerate <-> 3-Phosphonooxypyruvate + NADH + H+  (cytosol)
   Genes: fig|388739.3.peg.508 or fig|388739.3.peg.639 or fig|388739.3.peg.1775 or fig|388739.3.peg.3011

26. 3-Phosphoserine:2-oxoglutarate aminotransferase (rxn02914_c0), EC 2.6.1.52
   2-Oxoglutarate + phosphoserine <-> L-Glutamate + 3-Phosphonooxypyruvate  (cytosol)
   Genes: fig|388739.3.peg.1776

27. L-cystathionine cysteine-lyase (deaminating; 2-oxobutanoate-forming) (rxn00742_c0), EC 4.4.1.1
   H2O + Cystathionine -> NH3 + L-Cysteine + 2-Oxobutyrate  (cytosol)
   Genes: fig|388739.3.peg.3348

28. D-serine ammonia-lyase (rxn00166_c0), EC 4.3.1.18
   D-Serine -> NH3 + Pyruvate  (cytosol)
   Genes: fig|388739.3.peg.3975

29. choline dehydrogenase (rxn10770_c0), EC 1.1.1.1
   NAD + Choline <-> NADH + H+ + Betaine aldehyde  (cytosol)
   Genes: fig|388739.3.peg.2336 or fig|388739.3.peg.110 or fig|388739.3.peg.2905

30. p-cumic alcohol:NAD+ oxidoreductase (rxn01867_c0), EC 1.2.1.8
   Betaine aldehyde + H2O + NAD -> BET + NADH + 2 H+  (cytosol)
   Genes: fig|388739.3.peg.2337

31. Trimethylaminoacetate:L-homosysteine S-methyltransferase (rxn02028_c0), EC 2.1.1.5
   Homocysteine + BET -> Dimethylglycine + L-Methionine  (cytosol)
   Genes: fig|388739.3.peg.708

32. p-Cumic alcohol:NADP+ oxidoreductase (rxn01868_c0), EC 1.2.1.8
   H2O + NADP + Betaine aldehyde -> NADPH + 2 H+ + BET  (cytosol)
   Genes: fig|388739.3.peg.2337

Genes: fig|388739.3.peg.2337, fig|388739.3.peg.115, fig|388739.3.peg.1751, fig|388739.3.peg.1615, fig|388739.3.peg.3107, fig|388739.3.peg.2441, fig|388739.3.peg.4071, fig|388739.3.peg.3242, fig|388739.3.peg.3283, fig|388739.3.peg.1133, fig|388739.3.peg.3164, fig|388739.3.peg.2100, fig|388739.3.peg.1892, fig|388739.3.peg.1101, fig|388739.3.peg.2098, fig|388739.3.peg.2158, fig|388739.3.peg.1894, fig|388739.3.peg.1103, fig|388739.3.peg.2161, fig|388739.3.peg.1893, fig|388739.3.peg.2099, fig|388739.3.peg.2160, fig|388739.3.peg.1102, fig|388739.3.peg.1100, fig|388739.3.peg.1891, fig|388739.3.peg.2097, fig|388739.3.peg.2157, fig|388739.3.peg.2195, fig|388739.3.peg.1907, fig|388739.3.peg.1277, fig|388739.3.peg.536, fig|388739.3.peg.3284, fig|388739.3.peg.708, fig|388739.3.peg.1777, fig|388739.3.peg.448, fig|388739.3.peg.4066, fig|388739.3.peg.2250, fig|388739.3.peg.508, fig|388739.3.peg.639, fig|388739.3.peg.1775, fig|388739.3.peg.3011, fig|388739.3.peg.4067, fig|388739.3.peg.2553, fig|388739.3.peg.4068, fig|388739.3.peg.2703, fig|388739.3.peg.1442, fig|388739.3.peg.1772, fig|388739.3.peg.3348, fig|388739.3.peg.3975, fig|388739.3.peg.2969, fig|388739.3.peg.2676, fig|388739.3.peg.2336, fig|388739.3.peg.110, fig|388739.3.peg.2905, fig|388739.3.peg.2764, fig|388739.3.peg.2774, fig|388739.3.peg.1771, fig|388739.3.peg.1776, fig|388739.3.peg.751